Organism: Tarenaya hassleriana
Source: PlantRegMap
Method: promoter motif matches that lie in conserved elements or pass the FunTFBS conservation filter

Targets with a functional binding site (FunTFBS) (8):
LOC104812917, LOC104811544, LOC104804667, LOC104819514, LOC104824370, LOC104807542, LOC104822198, LOC104819796

Targets with a motif in a conserved element (33):
LOC104819649 LOC104805340 LOC104827471 LOC104799786 LOC104802465 LOC104808775 LOC104808736 LOC104819657 LOC104800852 LOC104816759 LOC104799851 LOC104819597 LOC104808778 LOC104807341 LOC104811871 LOC104818953 LOC104817906 LOC104798411 LOC104817764 LOC104816761 LOC104806590 LOC104814990 LOC104812467 LOC104820734 LOC104807342
LOC104800843 TRNAP-AGG LOC104807378 LOC104817449 LOC104825718 LOC104799508 LOC104818234 LOC104800736

Regulon: LOC104814922 targets
Product: uncharacterized LOC104814922
